Acetyl-CoA biosynthesis in Pengzhenrongella frigida

Class: Metabolic intermediate biosynthesis. Proteins placed by automatic annotation (unreviewed entries).

Sub-pathway: acetyl-CoA from acetate
Step 1 of 2: acetate kinase (EC 2.7.2.1). Genes: ackA (EUA98_04225, A0A4Q5N2A4)
  acetate + ATP = acetyl phosphate + ADP [RHEA:11352]
Step 2 of 2: phosphate acetyltransferase (EC 2.3.1.8). Genes: EUA98_04230 (A0A4Q5N5V5)
  acetyl-CoA + phosphate = acetyl phosphate + CoA [RHEA:19521]
